# Pyruvate metabolism - Neisseria leonii
KEGG pathway nln00620
Organism: Neisseria leonii (Prokaryotes > Bacteria > Betaproteobacteria > Neisseria)
Projected from a reference pathway through KEGG orthologs, so not all of it need apply to this organism.
Only part of this genome's gene assignments is listed here.
Class: Metabolism > Carbohydrate metabolism

[Pyruvate oxidation, pyruvate => acetyl-CoA (module M00307, complete in this genome)]
Step 1: Pyruvate + Thiamin diphosphate => 2-(alpha-Hydroxyethyl)thiamine diphosphate. Pyruvate + Thiamin diphosphate <=> 2-(alpha-Hydroxyethyl)thiamine diphosphate + CO2 (R00014, EC 1.2.4.1). Catalysed by pyruvate dehydrogenase E1 component: aceE (ORY85_09665).
Step 2: 2-(alpha-Hydroxyethyl)thiamine diphosphate + Enzyme N6-(lipoyl)lysine <=> [Dihydrolipoyllysine-residue acetyltransferase] S-acetyldihydrolipoyllysine + Thiamin diphosphate (R03270, EC 1.2.4.1). Catalysed by pyruvate dehydrogenase E1 component: aceE.
Step 3: [Dihydrolipoyllysine-residue acetyltransferase] S-acetyldihydrolipoyllysine <=> Acetyl-CoA + Enzyme N6-(dihydrolipoyl)lysine. Acetyl-CoA + Enzyme N6-(dihydrolipoyl)lysine <=> CoA + [Dihydrolipoyllysine-residue acetyltransferase] S-acetyldihydrolipoyllysine (R02569, EC 2.3.1.12). Catalysed by pyruvate dehydrogenase E2 component (dihydrolipoyllysine-residue acetyltransferase): aceF (ORY85_09675).
Alternative to steps 1-3: Pyruvate => Acetyl-CoA. Pyruvate + CoA + NAD+ <=> Acetyl-CoA + CO2 + NADH + H+ (R00209, EC 1.2.1.104). Catalysed by pyruvate dehydrogenase E1 component: aceE; dihydrolipoyl dehydrogenase: ORY85_09715; pyruvate dehydrogenase E2 component (dihydrolipoyllysine-residue acetyltransferase): aceF.
Step 4: Enzyme N6-(dihydrolipoyl)lysine <=> Enzyme N6-(lipoyl)lysine. Enzyme N6-(dihydrolipoyl)lysine + NAD+ <=> Enzyme N6-(lipoyl)lysine + NADH + H+ (R07618, EC 1.8.1.4). Catalysed by dihydrolipoyl dehydrogenase: ORY85_09715.

[Further reactions]
Acetyl-CoA <=> Acetyl phosphate. Acetyl-CoA + Orthophosphate <=> CoA + Acetyl phosphate (R00230, EC 2.3.1.8). Catalysed by phosphate acetyltransferase: pta (ORY85_01315).
Pyruvate <=> Phosphoenolpyruvate. ATP + Pyruvate + H2O <=> AMP + Phosphoenolpyruvate + Orthophosphate (R00199, EC 2.7.9.2). Catalysed by pyruvate, water dikinase: ppsA (ORY85_10490).
Phosphoenolpyruvate => Pyruvate. ATP + Pyruvate <=> ADP + Phosphoenolpyruvate (R00200, EC 2.7.1.40). Catalysed by pyruvate kinase: pyk (ORY85_10060).
Acetyl-CoA => (S)-Malate. (S)-Malate + CoA <=> Acetyl-CoA + H2O + Glyoxylate (R00472, EC 2.3.3.9). Catalysed by malate synthase: ORY85_10560.
Acetyl-CoA => Malonyl-CoA. ATP + Acetyl-CoA + HCO3- <=> ADP + Orthophosphate + Malonyl-CoA (R00742, EC 6.4.1.2). Catalysed by acetyl-CoA carboxylase, biotin carboxylase subunit: accC (ORY85_08570); acetyl-CoA carboxylase carboxyl transferase subunit beta: accD (ORY85_00815); acetyl-CoA carboxylase biotin carboxyl carrier protein: accB (ORY85_08575).
Phosphoenolpyruvate => Pyruvate. Nucleoside triphosphate + Pyruvate <=> NDP + Phosphoenolpyruvate (R02320, EC 2.7.1.40). Catalysed by pyruvate kinase: pyk.
(S)-Malate <=> Oxaloacetate. (S)-Malate + FAD <=> Oxaloacetate + FADH2 (R01257, EC 1.1.5.4). Catalysed by malate dehydrogenase (quinone): mqo (ORY85_03105).
(R)-S-Lactoylglutathione <=> Methylglyoxal. (R)-S-Lactoylglutathione <=> Glutathione + Methylglyoxal (R02530, EC 4.4.1.5). Catalysed by lactoylglutathione lyase: gloA (ORY85_04225).

[Modules complete in this genome]
Phosphate acetyltransferase-acetate kinase pathway, acetyl-CoA => acetate (M00579)
Pyruvate oxidation, pyruvate => acetyl-CoA (M00307)
